Regulon: AALP_AA4G246200 targets
Species: Arabis alpina
Database: PlantRegMap
Method: promoter motif matches that lie in conserved elements or pass the FunTFBS conservation filter

Targets with a functional binding site (FunTFBS) (144):
AALP_AA3G160100, AALP_AA8G118800, AALP_AA4G051700, AALP_AA5G252300, AALP_AA5G158700, AALP_AA3G215400, AALP_AA7G208900, AALP_AA8G349200, AALP_AA3G214700, AALP_AA3G038700, AALP_AA8G176000, AALP_AA2G257300, AALP_AA5G040200, AALP_AA5G141300, AALP_AA2G102700, AALP_AA7G076000, AALP_AA7G251400, AALP_AA1G028500, AALP_AA8G360600, AALP_AA7G253500, AALP_AA8G226000, AALP_AA4G179500, AALP_AA3G157000, AALP_AA8G005800, AALP_AA5G225700,
AALP_AA4G020100, AALP_AA5G022200, AALP_AA8G236300, AALP_AA2G206900, AALP_AA2G030600, AALP_AA1G177500, AALP_AA8G496900, AALP_AA3G110900, AALP_AA3G204800, AALP_AA7G065900, AALP_AA4G246200, AALP_AA8G068800, AALP_AA8G429700, AALP_AA8G392300, AALP_AA8G136400, AALP_AA8G288400, AALP_AA8G175900, AALP_AA1G268600, AALP_AA7G127200, AALP_AA2G192600, AALP_AAs74635U001100, AALP_AA1G292300, AALP_AA5G148000, AALP_AA1G057500, AALP_AA5G043100,
AALP_AA1G011200, AALP_AA4G243600, AALP_AA1G211900, AALP_AA3G092200, AALP_AA3G109900, AALP_AA2G094700, AALP_AA7G234100, AALP_AA1G153900, AALP_AA5G235200, AALP_AA8G481100, AALP_AA4G183900, AALP_AA6G221500, AALP_AA3G219800, AALP_AA4G258600, AALP_AAs68488U001100, AALP_AA1G254800, AALP_AA2G117600, AALP_AA8G332800, AALP_AA7G220500, AALP_AA8G475500, AALP_AA4G214200, AALP_AA1G188800, AALP_AA8G342100, AALP_AA6G299100, AALP_AA7G172100,
AALP_AA6G328500, AALP_AA8G171100, AALP_AA1G059000, AALP_AAs55729U000200, AALP_AA6G105800, AALP_AA5G078200, AALP_AA4G001600, AALP_AA1G313800, AALP_AA1G251500, AALP_AA1G212100, AALP_AAs45999U000900, AALP_AA5G243000, AALP_AA4G243300, AALP_AA2G119900, AALP_AA7G076200, AALP_AA6G292900, AALP_AA3G157700, AALP_AA8G487400, AALP_AA4G191600, AALP_AA8G226400, AALP_AA8G091900, AALP_AA3G199600, AALP_AA2G222900, AALP_AA1G066500, AALP_AA8G030300,
AALP_AA8G450300, AALP_AA4G256400, AALP_AA8G389100, AALP_AA7G127100, AALP_AA1G111200, AALP_AA8G095100, AALP_AA5G289700, AALP_AA2G215400, AALP_AA6G297000, AALP_AA8G408600, AALP_AA8G276900, AALP_AA4G199400, AALP_AA8G226500, AALP_AA5G232900, AALP_AA5G183500, AALP_AA1G318100, AALP_AA8G424500, AALP_AA8G235300, AALP_AA8G429500, AALP_AA3G151600, AALP_AA8G149100, AALP_AA8G414800, AALP_AA4G027900, AALP_AA5G049400, AALP_AA8G225900,
AALP_AA5G225800, AALP_AA1G119700, AALP_AA4G250200, AALP_AA6G017900, AALP_AA3G111900, AALP_AA8G226900, AALP_AA3G109800, AALP_AA8G514100, AALP_AA1G037400, AALP_AA8G021100, AALP_AA5G116500, AALP_AA3G373400, AALP_AA5G110900, AALP_AA8G314000, AALP_AA1G194000, AALP_AA4G184700, AALP_AA3G337900, AALP_AA8G166000, AALP_AA7G275800

Targets with a motif in a conserved element (168):
AALP_AA8G454600, AALP_AA3G104000, AALP_AA7G123500, AALP_AA3G305900, AALP_AA3G089600, AALP_AA2G104900, AALP_AA6G322400, AALP_AAs47564U000100, AALP_AA1G320900, AALP_AA7G277100, AALP_AA5G246100, AALP_AA3G144800, AALP_AA6G125500, AALP_AA3G131300, AALP_AA8G399300, AALP_AA5G001100, AALP_AA8G041300, AALP_AA1G201600, AALP_AA3G104100, AALP_AA1G176900, AALP_AA3G006400, AALP_AA8G334100, AALP_AA3G175600, AALP_AA1G151300, AALP_AA5G017900,
AALP_AA8G046800, AALP_AA7G273700, AALP_AA5G238900, AALP_AA7G141200, AALP_AA4G057900, AALP_AA6G293200, AALP_AA8G455000, AALP_AA5G180400, AALP_AA3G174500, AALP_AA3G162500, AALP_AA4G064400, AALP_AA3G347200, AALP_AA5G014700, AALP_AA8G180000, AALP_AA8G506300, AALP_AA1G027000, AALP_AA6G077400, AALP_AA5G205600, AALP_AA8G251200, AALP_AA8G211000, AALP_AA6G078500, AALP_AA5G222800, AALP_AA4G001500, AALP_AA8G131300, AALP_AA6G087600,
AALP_AA1G207500, AALP_AAs47067U000200, AALP_AA4G090900, AALP_AA3G157200, AALP_AA3G050500, AALP_AA5G292500, AALP_AA1G184000, AALP_AA7G104200, AALP_AA4G057300, AALP_AA3G167600, AALP_AA5G011300, AALP_AA2G112300, AALP_AA3G329300, AALP_AA2G115700, AALP_AA2G245600, AALP_AA6G294400, AALP_AA3G341600, AALP_AA8G422600, AALP_AA8G164400, AALP_AA3G100400, AALP_AA6G011900, AALP_AA8G188400, AALP_AA8G493000, AALP_AA5G130500, AALP_AA8G154900,
AALP_AA1G134400, AALP_AA4G001200, AALP_AA8G131400, AALP_AA5G172700, AALP_AA2G114500, AALP_AA8G288800, AALP_AA8G231000, AALP_AA3G162600, AALP_AA1G056200, AALP_AA8G070100, AALP_AA2G100200, AALP_AA4G040200, AALP_AA8G088200, AALP_AA3G178700, AALP_AA3G256600, AALP_AA2G238000, AALP_AAs46213U000600, AALP_AA5G290100, AALP_AA4G030700, AALP_AA8G371200, AALP_AA3G250700, AALP_AA6G295000, AALP_AA6G219200, AALP_AA1G143000, AALP_AA6G218100,
AALP_AA4G193500, AALP_AAs42393U000600, AALP_AA7G171000, AALP_AA3G315700, AALP_AA3G070900, AALP_AA2G219100, AALP_AA3G013800, AALP_AA5G042600, AALP_AA4G135000, AALP_AA6G062800, AALP_AA7G173500, AALP_AA5G042500, AALP_AA4G050900, AALP_AA8G352500, AALP_AA3G245100, AALP_AA3G132100, AALP_AAs49101U000100, AALP_AA7G174400, AALP_AA3G077000, AALP_AA1G035100, AALP_AA1G090300, AALP_AA8G032000, AALP_AAs72209U000500, AALP_AA1G157900, AALP_AA6G097300,
AALP_AA6G355800, AALP_AA3G073400, AALP_AA5G066800, AALP_AA5G205500, AALP_AA8G079500, AALP_AA2G135600, AALP_AA7G219200, AALP_AA8G263800, AALP_AA5G123400, AALP_AA6G038500, AALP_AA3G192700, AALP_AA7G027300, AALP_AA8G328300, AALP_AA5G001300, AALP_AA7G033700, AALP_AA6G330500, AALP_AA2G116600, AALP_AA4G202200, AALP_AA8G160500, AALP_AA3G153600, AALP_AA8G210700, AALP_AA1G342700, AALP_AA8G035200, AALP_AA3G032400, AALP_AA2G135700,
AALP_AA6G227000, AALP_AA8G502400, AALP_AA8G500900, AALP_AA8G138100, AALP_AA7G062200, AALP_AA3G321900, AALP_AA8G217400, AALP_AA5G035600, AALP_AA8G425800, AALP_AA7G109300, AALP_AA4G032800, AALP_AA1G018900, AALP_AA1G029700, AALP_AA1G157800, AALP_AA7G058200, AALP_AA1G259400, AALP_AAs51720U000500, AALP_AA5G198500
